EMBL GEMs Rhizobium etli CFN 42: Central Metabolism
Organism: Rhizobium etli CFN 42
4 reactions and 7 genes.
The model file names no subsystems; reactions are grouped by the subsystem or pathway that their identifiers have in BiGG, VMH, KEGG or MetaCyc, so a group may be only a fragment of its pathway.

1. Glycerol-3-phosphate dehydrogenase (FAD) (G3PD), EC 1.1.99.5
   FAD + Glycerol 3-phosphate => Dihydroxyacetone phosphate + FADH2  (cytosol)
   Genes: WP_011427485.1 or WP_086005042.1

2. Inositol 2-dehydrogenase (INS2D), EC 1.1.1.18
   Myo-Inositol + NAD+ => H+ + NADH + 2-Inosose  (cytosol)
   Genes: WP_011425548.1 or WP_011426406.1 or WP_042118125.1

3. 3-oxoacid CoA-transferase (Succinyl-CoA: acetoacetate) (OCOAT1), EC 2.8.3.5
   Acetoacetate + Succinyl-CoA => Acetoacetyl-CoA + Succinate  (cytosol)
   Genes: WP_011428056.1

4. Pyruvate,phosphate dikinase. (PPDK), EC 2.7.9.1
   ATP + Phosphate + Pyruvate => AMP + H+ + Phosphoenolpyruvate + Diphosphate  (cytosol)
   Genes: WP_011424350.1